Naphthalene degradation - Xanthomonas campestris pv. campestris ATCC 33913
KEGG pathway xcc00626
Organism: Xanthomonas campestris pv. campestris ATCC 33913 (Prokaryotes > Bacteria > other Gammaproteobacteria > Xanthomonas)
Derived from the reference map by orthology, which does not show that the pathway is active here.
Class: Metabolism > Xenobiotics biodegradation and metabolism

## Reactions
- 1-Hydroxymethylnaphthalene => 1-Naphthaldehyde. 1-Hydroxymethylnaphthalene + NAD+ <=> 1-Naphthaldehyde + NADH + H+ (R06917, EC 1.1.1.1). Catalysed by S-(hydroxymethyl)glutathione dehydrogenase / alcohol dehydrogenase: XCC3389, adhC (XCC3475).
- (2-Naphthyl)methanol => 2-Naphthaldehyde. (2-Naphthyl)methanol + NAD+ <=> 2-Naphthaldehyde + NADH + H+ (R06927, EC 1.1.1.1). Catalysed by S-(hydroxymethyl)glutathione dehydrogenase / alcohol dehydrogenase: XCC3389, adhC.

## Compounds on the reference map, across all species
Catechol; Succinyl-CoA; 2,5-Dihydroxybenzoate; Salicylate; Naphthalene; (2-Naphthyl)methanol; 2,3-Dihydroxytoluene; Naphthalene-1,2-diol; 1-Hydroxy-2-naphthoate; cis-1,2-Dihydronaphthalene-1,2-diol; Salicylaldehyde; trans-o-Hydroxybenzylidenepyruvate; 2-Hydroxychromene-2-carboxylate; 4-Methylcatechol; 1-Methylnaphthalene; cis-1,2-Dihydroxy-1,2-dihydro-8-methylnaphthalene; 1,2-Dihydroxy-8-methylnaphthalene; 2-Hydroxy-8-methylchromene-2-carboxylate; 2-Hydroxy-3-methylbenzalpyruvate; 3-Methylsalicylaldehyde; 3-Methylsalicylate; 1-Hydroxymethylnaphthalene; 1-Naphthaldehyde; 1-Naphthoic acid; cis-1,2-Dihydroxy-1,2-dihydro-8-carboxynaphthalene; 1,2-Dihydroxy-8-carboxynaphthalene; 2-Carboxy-2-hydroxy-8-carboxychromene; 2-Hydroxy-3-carboxybenzalpyruvate; 3-Formylsalicylic acid; 2-Hydroxyisophthalic acid; 2-Methylnaphthalene; 2-Naphthaldehyde; 4-Formylsalicylic acid; 2-Naphthoic acid; cis-1,2-Dihydroxy-1,2-dihydro-7-methylnaphthalene; 4-Methylsalicylate; cis-1,2-Dihydroxy-1,2-dihydro-7-hydroxymethylnaphthalene; 1,2-Dihydroxy-7-hydroxymethylnaphthalene; 2-Hydroxy-7-hydroxymethylchromene-2-carboxylate; 2-Hydroxy-4-hydroxymethylbenzalpyruvate; 4-Hydroxymethylsalicylaldehyde; 4-Hydroxymethylsalicylate; 4-Hydroxymethylcatechol; 5,6,7,8-Tetrahydro-2-naphthoic acid; cis-2-Carboxycyclohexyl-acetic acid; Decahydro-2-naphthoic acid; Tetralin; 2-Naphtylmethylsuccinic acid; Naphthyl-2-methyl-succinyl-CoA; Naphthyl-2-methylene-succinyl-CoA; Naphthyl-2-hydroxymethyl-succinyl CoA; Naphthyl-2-oxomethyl-succinyl-CoA; 2-Naphthoyl-CoA; 1,6-Naphthalenedisulfonic acid; 2,6-Naphthalenedisulfonic acid; 1,2-Dihydroxynaphthalene-6-sulfonate; (Z)-4-(2-Hydroxy-5-sulfonatophenyl)-2-oxo-3-butenoate; 5-Sulfosalicylate; 1-Naphthalenesulfonic acid; 2-Naphthalenesulfonic acid

## Related pathways
- Tyrosine metabolism; Benzoate degradation; Xylene degradation
